Organism: Tepidimonas alkaliphilus. Proteins placed by automatic annotation (unreviewed entries).

Member: tRNA (guanine(46)-N(7))-methyltransferase (EC 2.1.1.33). Genes: trmB (Talka_01928, A0A554W5N3)
  guanosine(46) in tRNA + S-adenosyl-L-methionine = N(7)-methylguanosine(46) in tRNA + S-adenosyl-L-homocysteine [RHEA:42708]

Pathway: N(7)-methylguanine-tRNA biosynthesis (trna modification) in Tepidimonas alkaliphilus.
